Organism: Nitratireductor mangrovi. Proteins placed by automatic annotation (unreviewed entries).

Sub-pathway: XMP from xanthine
Step 1 of 1: xanthine phosphoribosyltransferase (EC 2.4.2.22); hypoxanthine phosphoribosyltransferase (EC 2.4.2.8). Genes: gpt (FQ775_04305, A0A5B8KVQ3)
  XMP + diphosphate = xanthine + 5-phospho-alpha-D-ribose 1-diphosphate [RHEA:10800]
  GMP + diphosphate = guanine + 5-phospho-alpha-D-ribose 1-diphosphate [RHEA:25424]
  IMP + diphosphate = hypoxanthine + 5-phospho-alpha-D-ribose 1-diphosphate [RHEA:17973]

Pathway: XMP biosynthesis via salvage pathway (purine metabolism) in Nitratireductor mangrovi.
